MapMan bin: Protein homeostasis > ubiquitin-proteasome system > ubiquitin-fold protein conjugation > Cullin-based ubiquitylation complexes > CUL4-DDB1 E3 ubiquitin ligase complexes > substrate adaptor activities > substrate adaptor (ASG2)
Species: Zea mays
Database: MapMan bin assignment (PLAZA 5.0)
Identifier: 19.2.2.8.3.4.3
Parent bin: Protein homeostasis > ubiquitin-proteasome system > ubiquitin-fold protein conjugation > Cullin-based ubiquitylation complexes > CUL4-DDB1 E3 ubiquitin ligase complexes > substrate adaptor activities

Genes assigned to this bin (2):
- LOC103631824 (DDB1- and CUL4-associated factor 8)
- Zm00001eb401530
